Aradu.5FE4Y targets
Arachis duranensis, PlantRegMap

Method: promoter motif matches that lie in conserved elements or pass the FunTFBS conservation filter

Targets with a functional binding site (FunTFBS) (149):
Aradu.H56YA Aradu.LN5YX Aradu.BZ2JW Aradu.ZY91A Aradu.4S0EW Aradu.F4M5D Aradu.C4L3X Aradu.PY08C Aradu.Q5FHV Aradu.KJ61Z Aradu.H2RVW Aradu.M9FCY Aradu.DUE28 Aradu.TA7RE Aradu.YUC18 Aradu.DPF9Q Aradu.0GS9T Aradu.Z41UQ Aradu.WPE6M Aradu.IF8ID Aradu.TM4JI Aradu.SL2QQ Aradu.VU1J9 Aradu.C8AKW Aradu.6L9TM
Aradu.543MU Aradu.F9LPP Aradu.29WBI Aradu.NUY55 Aradu.V93IK Aradu.YZH0U Aradu.J7LHV Aradu.DUE48 Aradu.939SY Aradu.YIV0C Aradu.4CL1W Aradu.2T909 Aradu.X16AU Aradu.CJP01 Aradu.CVP8E Aradu.YAX06 Aradu.CD8IH Aradu.LWU2M Aradu.VA2XQ Aradu.M4V5T Aradu.W4RCD Aradu.03MDB Aradu.U9IPR Aradu.JZT13 Aradu.075C2
Aradu.P28BU Aradu.2DL3C Aradu.QK77V Aradu.Q8TYH Aradu.J6XSM Aradu.583N0 Aradu.BM68M Aradu.ZQ118 Aradu.LQK8F Aradu.QG1J7 Aradu.8R73A Aradu.N1YRP Aradu.Z5Y8Q Aradu.6A5G6 Aradu.ZD40P Aradu.45G9P Aradu.H9GMI Aradu.8M02Z Aradu.4HT0K Aradu.09G3F Aradu.U6YR6 Aradu.TJ08A Aradu.GHK20 Aradu.8WP5Z Aradu.V9D7S
Aradu.2AQ0S Aradu.132XZ Aradu.76D8L Aradu.Y6LUX Aradu.X1W4U Aradu.2P39R Aradu.QIR0Y Aradu.L80D4 Aradu.1Z7PM Aradu.S4UH1 Aradu.CUQ8J Aradu.2Q7VA Aradu.43J56 Aradu.AIW9R Aradu.F58UL Aradu.0S6LE Aradu.38JU0 Aradu.2CQ5F Aradu.2F4XL Aradu.5BC4Z Aradu.D1LF1 Aradu.U8C21 Aradu.Y017B Aradu.7H2NF Aradu.9645F
Aradu.TU38H Aradu.T3VDH Aradu.KB518 Aradu.V02P7 Aradu.XI961 Aradu.75XZR Aradu.VD3WH Aradu.B4YLF Aradu.2P8HG Aradu.RA5XM Aradu.560A1 Aradu.EA94B Aradu.GWQ57 Aradu.76095 Aradu.87VSM Aradu.DD097 Aradu.TWU0S Aradu.WQ0IG Aradu.MW1NF Aradu.M66BW Aradu.418KR Aradu.G8H5M Aradu.JGE04 Aradu.25NPV Aradu.C5YVP
Aradu.I62QK Aradu.W3M4K Aradu.VM8XK Aradu.ZX8II Aradu.UY4FN Aradu.AKB12 Aradu.1W3A3 Aradu.KUT09 Aradu.8KW68 Aradu.L5RD0 Aradu.PQ5FN Aradu.VV48V Aradu.F3KB2 Aradu.DQQ0U Aradu.W255C Aradu.N44D1 Aradu.NSL0R Aradu.ZI52D Aradu.17F9I Aradu.JW08T Aradu.94BIF Aradu.TL55R Aradu.J3G31 Aradu.N55CW

Targets with a motif in a conserved element (207):
Aradu.KF6LM, Aradu.P431U, Aradu.KY2PZ, Aradu.X6FMF, Aradu.S69YP, Aradu.Z21S2, Aradu.EW82S, Aradu.CAM8W, Aradu.47GW5, Aradu.DJ62L, Aradu.ZPB6A, Aradu.Z561G, Aradu.MQK7K, Aradu.A6ZR4, Aradu.55H8J, Aradu.J7TMC, Aradu.JR4KW, Aradu.7JU28, Aradu.V7UXH, Aradu.MN8BI, Aradu.GF6X9, Aradu.9MT7M, Aradu.FJ2EW, Aradu.K8V1Y, Aradu.ZB3GG,
Aradu.542S7, Aradu.115J9, Aradu.AS61L, Aradu.ZFI3F, Aradu.MYZ3B, Aradu.QV0NG, Aradu.3L7RM, Aradu.LK1UG, Aradu.1A3FB, Aradu.VJ0SY, Aradu.JRH9X, Aradu.2BI4W, Aradu.0L9GE, Aradu.V3F8H, Aradu.05WJ3, Aradu.CTE87, Aradu.DCG2Q, Aradu.XUN74, Aradu.FKD86, Aradu.9F0UY, Aradu.FG6KZ, Aradu.LE48F, Aradu.78GKR, Aradu.HE8A8, Aradu.02MM2,
Aradu.X9SEL, Aradu.EBC2Y, Aradu.D77GP, Aradu.LCM6X, Aradu.8T9YS, Aradu.MYS8G, Aradu.TM1EU, Aradu.A5CS4, Aradu.E09D3, Aradu.LSK5Q, Aradu.K70HA, Aradu.2Z71Q, Aradu.SJ15T, Aradu.G7446, Aradu.5RD5S, Aradu.M3Y4T, Aradu.D9L3J, Aradu.72WNN, Aradu.FC32R, Aradu.3FH81, Aradu.Z4DIZ, Aradu.C474I, Aradu.ZM93S, Aradu.ETS8A, Aradu.3L1J2,
Aradu.R9Y8J, Aradu.FXP12, Aradu.FB1UL, Aradu.QIZ46, Aradu.5CR2H, Aradu.YH413, Aradu.NF6XD, Aradu.265QA, Aradu.L2DEN, Aradu.6Z7EV, Aradu.K0SUT, Aradu.L5Z6S, Aradu.75JKD, Aradu.U77H9, Aradu.45CR1, Aradu.PXZ8J, Aradu.B0A4N, Aradu.S156I, Aradu.V8I3A, Aradu.PEH3C, Aradu.CW6HR, Aradu.Y933B, Aradu.6D9LS, Aradu.JKC5A, Aradu.V4LAJ,
Aradu.6PP4L, Aradu.WED0E, Aradu.NR9LK, Aradu.DCD5A, Aradu.0U5ND, Aradu.RH7UJ, Aradu.QAV82, Aradu.1F737, Aradu.24ZC4, Aradu.5C49Z, Aradu.Q7TCS, Aradu.EHR9Q, Aradu.ZNS07, Aradu.9SK9Q, Aradu.ZW925, Aradu.03GSH, Aradu.DLS5S, Aradu.C14VV, Aradu.749Z1, Aradu.V3C05, Aradu.I5L62, Aradu.3N07P, Aradu.UXI37, Aradu.FHH2L, Aradu.G7LHJ,
Aradu.YA6PI, Aradu.M1252, Aradu.R24NX, Aradu.C4XJQ, Aradu.UWD0E, Aradu.UIM5T, Aradu.8L7G7, Aradu.B353U, Aradu.AA1T2, Aradu.FE74J, Aradu.MF1QL, Aradu.98L07, Aradu.IY3F3, Aradu.43K0P, Aradu.LLA7U, Aradu.XQ1BV, Aradu.FZQ14, Aradu.G0JHP, Aradu.B3V7U, Aradu.Q4JCR, Aradu.89LRP, Aradu.ZC0QI, Aradu.8QL8W, Aradu.IE2TT, Aradu.RHE82,
Aradu.G3ADH, Aradu.91SV9, Aradu.43Z01, Aradu.25R1T, Aradu.LTA3C, Aradu.4G24A, Aradu.859SE, Aradu.IHD5E, Aradu.KJ4N7, Aradu.D3WBN, Aradu.ZZ1DA, Aradu.71SKG, Aradu.YSK4E, Aradu.RTF2M, Aradu.ZAK9S, Aradu.YAR4M, Aradu.4NN7Y, Aradu.6M9LZ, Aradu.YTL0F, Aradu.KY78Q, Aradu.0KI78, Aradu.8Y4W7, Aradu.65GB6, Aradu.SA2KN, Aradu.HU8ZS,
Aradu.RZM6B, Aradu.H8JMX, Aradu.Q1CYX, Aradu.UEM5G, Aradu.MT561, Aradu.B4D3A, Aradu.2F17T, Aradu.HU29Z, Aradu.DF9NC, Aradu.B7KG4, Aradu.ER89R, Aradu.G8T76, Aradu.E64HV, Aradu.8JQ1E, Aradu.F4C71, Aradu.E7V4M, Aradu.YLG36, Aradu.7D57J, Aradu.92MYK, Aradu.0GQ4V, Aradu.EU6TW, Aradu.L4EJ6, Aradu.YPV42, Aradu.KE4QA, Aradu.29IAA,
Aradu.V1XA0, Aradu.ZFX0Z, Aradu.88HTG, Aradu.2V69M, Aradu.KEG9Z, Aradu.SL14E, Aradu.Y0TNV
